Nonribosomal peptide structures - Candidatus Bandiella euplotis
KEGG pathway bwf01054
Organism: Candidatus Bandiella euplotis (Prokaryotes > Bacteria > Alphaproteobacteria > Bandiella)
The steps and any description are KEGG's general ones. This genome's genes are matched to them by orthology.
Only part of this genome's gene assignments is listed here.
Class: Metabolism > Metabolism of terpenoids and polyketides

[Genes]
  Bandiella_00716: Aspartate racemase N-terminal domain protein [K01779; EC 5.1.1.13]
